Polyketide sugar unit biosynthesis - Ferroplasma acidarmanus
KEGG pathway fac00523
Organism: Ferroplasma acidarmanus (Prokaryotes > Archaea > Thermoplasmatota > Ferroplasma)
Projected from a reference pathway through KEGG orthologs, so not all of it need apply to this organism.
Class: Metabolism > Metabolism of terpenoids and polyketides

## dTDP-L-Rha biosynthesis, Glc-1P => dTDP-L-Rha (module M00793, complete in this genome)
1. D-Glucose 1-phosphate => dTDP-glucose. dTTP + D-Glucose 1-phosphate <=> Diphosphate + dTDP-glucose (R02328, EC 2.7.7.24). Catalysed by glucose-1-phosphate thymidylyltransferase: FACI_IFERC01G1942.
2. dTDP-glucose => dTDP-4-oxo-6-deoxy-D-glucose. dTDP-glucose <=> dTDP-4-oxo-6-deoxy-D-glucose + H2O (R06513, EC 4.2.1.46). Catalysed by dTDP-glucose 4,6-dehydratase: FACI_IFERC01G1944.
3. dTDP-4-oxo-6-deoxy-D-glucose <=> dTDP-4-dehydro-beta-L-rhamnose (R06514, EC 5.1.3.13). Catalysed by dTDP-4-dehydrorhamnose 3,5-epimerase: FACI_IFERC01G1945.
4. dTDP-4-dehydro-beta-L-rhamnose => dTDP-L-rhamnose. dTDP-L-rhamnose + NADP+ <=> dTDP-4-dehydro-beta-L-rhamnose + NADPH + H+ (R02777, EC 1.1.1.133). Catalysed by dTDP-4-dehydrorhamnose reductase: FACI_IFERC01G1943.

## Modules complete in this genome
dTDP-L-Rha biosynthesis, Glc-1P => dTDP-L-Rha (M00793)
